Pathway: Folate biosynthesis - Rhodopirellula baltica
KEGG pathway rba00790
Organism: Rhodopirellula baltica (Prokaryotes > Bacteria > Planctomycetota > Rhodopirellula)
Projected from a reference pathway through KEGG orthologs, so not all of it need apply to this organism.
Class: Metabolism > Metabolism of cofactors and vitamins

## PreQ1 biosynthesis, GTP => 7-Aminomethyl-7-deazaguanine (module M00988, complete in this genome)
(1) GTP => Formamidopyrimidine nucleoside triphosphate. GTP + H2O <=> Formamidopyrimidine nucleoside triphosphate (R00428, EC 3.5.4.16). Catalysed by GTP cyclohydrolase IA: folE (RB11853).
(2) Formamidopyrimidine nucleoside triphosphate => 2,5-Diaminopyrimidine nucleoside triphosphate. Formamidopyrimidine nucleoside triphosphate + H2O <=> 2,5-Diaminopyrimidine nucleoside triphosphate + Formate (R05046, EC 3.5.4.16). Catalysed by GTP cyclohydrolase IA: folE.
(3) 2,5-Diaminopyrimidine nucleoside triphosphate <=> 2,5-Diamino-6-(5'-triphosphoryl-3',4'-trihydroxy-2'-oxopentyl)-amino-4-oxopyrimidine (R05048, EC 3.5.4.16). Catalysed by GTP cyclohydrolase IA: folE.
(4) 2,5-Diamino-6-(5'-triphosphoryl-3',4'-trihydroxy-2'-oxopentyl)-amino-4-oxopyrimidine => 7,8-Dihydroneopterin 3'-triphosphate. 7,8-Dihydroneopterin 3'-triphosphate + H2O <=> 2,5-Diamino-6-(5'-triphosphoryl-3',4'-trihydroxy-2'-oxopentyl)-amino-4-oxopyrimidine (R04639, EC 3.5.4.16). Catalysed by GTP cyclohydrolase IA: folE.
(5) 7,8-Dihydroneopterin 3'-triphosphate => 6-Carboxy-5,6,7,8-tetrahydropterin. 7,8-Dihydroneopterin 3'-triphosphate + H2O <=> 6-Carboxy-5,6,7,8-tetrahydropterin + Acetaldehyde + Triphosphate (R09959, EC 4.1.2.50). Catalysed by 6-pyruvoyltetrahydropterin/6-carboxytetrahydropterin synthase: RB8806, RB5135.
(6) 6-Carboxy-5,6,7,8-tetrahydropterin => 7-Carboxy-7-carbaguanine. 6-Carboxy-5,6,7,8-tetrahydropterin <=> 7-Carboxy-7-carbaguanine + Ammonia (R10002, EC 4.3.99.3). Catalysed by 7-carboxy-7-deazaguanine synthase: RB2645.
(7) 7-Carboxy-7-carbaguanine => 7-Cyano-7-carbaguanine. 2 ATP + Ammonia + 7-Carboxy-7-carbaguanine <=> 2 AMP + 2 Diphosphate + 7-Cyano-7-carbaguanine (R09978, EC 6.3.4.20). Catalysed by 7-cyano-7-deazaguanine synthase: RB8329.
(8) 7-Cyano-7-carbaguanine => 7-Aminomethyl-7-carbaguanine. 7-Aminomethyl-7-carbaguanine + 2 NADP+ <=> 7-Cyano-7-carbaguanine + 2 NADPH + 2 H+ (R07605, EC 1.7.1.13). Catalysed by 7-cyano-7-deazaguanine reductase: RB2642.

## Molybdenum cofactor biosynthesis, GTP => molybdenum cofactor (module M00880, complete in this genome)
(1) GTP => (8S)-3',8-Cyclo-7,8-dihydroguanosine 5'-triphosphate. GTP + S-Adenosyl-L-methionine + Reduced acceptor <=> (8S)-3',8-Cyclo-7,8-dihydroguanosine 5'-triphosphate + 5'-Deoxyadenosine + L-Methionine + Acceptor (R09394, EC 4.1.99.22). Catalysed by GTP 3',8-cyclase: moaA (RB4069).
(2) (8S)-3',8-Cyclo-7,8-dihydroguanosine 5'-triphosphate => Precursor Z. (8S)-3',8-Cyclo-7,8-dihydroguanosine 5'-triphosphate + H2O <=> Precursor Z + Diphosphate (R11372, EC 4.6.1.17). Catalysed by cyclic pyranopterin monophosphate synthase: MoaC (RB7175).
(3) Precursor Z => Molybdopterin. Precursor Z + 2 Thiocarboxy-[sulfur-carrier protein] <=> Molybdopterin + 2 Sulfur-carrier protein (R09395, EC 2.8.1.12). Catalysed by molybdopterin synthase catalytic subunit: moaE (RB5705).
(4) Molybdopterin => Adenylated molybdopterin. ATP + Molybdopterin <=> Diphosphate + Adenylated molybdopterin (R09726, EC 2.7.7.75). Catalysed by molybdopterin adenylyltransferase: moaB (RB7705).
(5) Adenylated molybdopterin => Molybdoenzyme molybdenum cofactor. Adenylated molybdopterin + Molybdate <=> Molybdoenzyme molybdenum cofactor + AMP + H2O (R09735, EC 2.10.1.1). Catalysed by molybdopterin molybdotransferase: moeA (RB295).

## Tetrahydrofolate biosynthesis, GTP => THF (module M00126, partly present)
(1) GTP => Formamidopyrimidine nucleoside triphosphate. Reaction R00428 (folE), as in step 1 of module M00988.
(2) Formamidopyrimidine nucleoside triphosphate => 2,5-Diaminopyrimidine nucleoside triphosphate. Reaction R05046 (folE), as in step 2 of module M00988.
(3) 2,5-Diaminopyrimidine nucleoside triphosphate => 2,5-Diamino-6-(5'-triphosphoryl-3',4'-trihydroxy-2'-oxopentyl)-amino-4-oxopyrimidine. Reaction R05048 (folE), as in step 3 of module M00988.
(4) 2,5-Diamino-6-(5'-triphosphoryl-3',4'-trihydroxy-2'-oxopentyl)-amino-4-oxopyrimidine => 7,8-Dihydroneopterin 3'-triphosphate. Reaction R04639 (folE), as in step 4 of module M00988.
(5) 7,8-Dihydroneopterin 3'-triphosphate => Dihydroneopterin phosphate. Reaction R04638. No gene is listed for this step.
(6) Dihydroneopterin phosphate => 7,8-Dihydroneopterin. Reaction R04621. No gene is listed for this step.
- Alternative to steps 5-6: 7,8-Dihydroneopterin 3'-triphosphate => 7,8-Dihydroneopterin. 7,8-Dihydroneopterin 3'-triphosphate + 3 H2O <=> 7,8-Dihydroneopterin + 3 Orthophosphate (R04620, EC 3.1.3.1). Catalysed by alkaline phosphatase: phoA (RB5778); alkaline phosphatase D: phoD (RB8889), phoD (RB88), phoD (RB92), RB8835, phoD (RB5813).
(7) 7,8-Dihydroneopterin => 6-(Hydroxymethyl)-7,8-dihydropterin. Reaction R03504. No gene is listed for this step.
(8) 6-(Hydroxymethyl)-7,8-dihydropterin => 6-Hydroxymethyl-7,8-dihydropterin diphosphate. ATP + 6-(Hydroxymethyl)-7,8-dihydropterin <=> AMP + 6-Hydroxymethyl-7,8-dihydropterin diphosphate (R03503, EC 2.7.6.3). Catalysed by 2-amino-4-hydroxy-6-hydroxymethyldihydropteridine diphosphokinase: RB1874.
(9) From the product of step 7: 6-(Hydroxymethyl)-7,8-dihydropterin => Dihydropteroate. 6-(Hydroxymethyl)-7,8-dihydropterin + 4-Aminobenzoate <=> Dihydropteroate + H2O (R03066, EC 2.5.1.15). Catalysed by dihydropteroate synthase: folP (RB6484).
(10) From the product of step 8: 6-Hydroxymethyl-7,8-dihydropterin diphosphate => Dihydropteroate. 6-Hydroxymethyl-7,8-dihydropterin diphosphate + 4-Aminobenzoate <=> Diphosphate + Dihydropteroate (R03067, EC 2.5.1.15). Catalysed by dihydropteroate synthase: folP.
(11) Dihydropteroate => Dihydrofolate. ATP + Dihydropteroate + L-Glutamate <=> ADP + Orthophosphate + Dihydrofolate (R02237, EC 6.3.2.12, 6.3.2.17). Catalysed by dihydrofolate synthase / folylpolyglutamate synthase: folC (RB6237).
(12) Dihydrofolate <=> Tetrahydrofolate. Tetrahydrofolate + NAD+ <=> Dihydrofolate + NADH + H+ (R00936, EC 1.5.1.3). Catalysed by dihydrofolate reductase: folA (RB12617). Alternatively: Tetrahydrofolate + NADP+ <=> Dihydrofolate + NADPH + H+ (R00939, EC 1.5.1.3). Catalysed by dihydrofolate reductase: folA.

## Further reactions
- GTP => 2,5-Diamino-6-(5-phospho-D-ribosylamino)pyrimidin-4(3H)-one. GTP + 4 H2O <=> Formate + 2,5-Diamino-6-(5-phospho-D-ribosylamino)pyrimidin-4(3H)-one + 2 Orthophosphate (R00425, EC 3.5.4.25). Catalysed by 3,4-dihydroxy 2-butanone 4-phosphate synthase / GTP cyclohydrolase II: ribA (RB12480).
- 7,8-Dihydroneopterin 3'-triphosphate => 6-Pyruvoyltetrahydropterin. 7,8-Dihydroneopterin 3'-triphosphate <=> 6-Pyruvoyltetrahydropterin + Triphosphate (R04286, EC 4.2.3.12). Catalysed by 6-pyruvoyltetrahydropterin/6-carboxytetrahydropterin synthase: RB8806, RB5135.
- Dihydrofolate <=> Folate. Dihydrofolate + NAD+ <=> Folate + NADH + H+ (R02235, EC 1.5.1.3). Catalysed by dihydrofolate reductase: folA.
- Folate => Tetrahydrofolate. Tetrahydrofolate + 2 NAD+ <=> Folate + 2 NADH + 2 H+ (R00937, EC 1.5.1.3). Catalysed by dihydrofolate reductase: folA.
- Tetrahydrofolate <=> THF-L-glutamate. ATP + Tetrahydrofolate + L-Glutamate <=> ADP + Orthophosphate + THF-L-glutamate (R00942, EC 6.3.2.17). Catalysed by dihydrofolate synthase / folylpolyglutamate synthase: folC.
- Folate => Tetrahydrofolate. Tetrahydrofolate + 2 NADP+ <=> Folate + 2 NADPH + 2 H+ (R00940, EC 1.5.1.3). Catalysed by dihydrofolate reductase: folA.
- Dihydrofolate <=> Folate. Dihydrofolate + NADP+ <=> Folate + NADPH + H+ (R02236, EC 1.5.1.3). Catalysed by dihydrofolate reductase: folA.
- 4a-Hydroxytetrahydrobiopterin => Dihydrobiopterin. 4a-Hydroxytetrahydrobiopterin <=> Dihydrobiopterin + H2O (R04734, EC 4.2.1.96). Catalysed by 4a-hydroxytetrahydrobiopterin dehydratase: RB4517.
- 7,8-Dihydrobiopterin => Tetrahydrobiopterin. Tetrahydrobiopterin + NADP+ <=> 7,8-Dihydrobiopterin + NADPH + H+ (R11765, EC 1.5.1.3, 1.5.1.33). Catalysed by dihydrofolate reductase: folA; pteridine reductase: RB10272.
- Molybdoenzyme molybdenum cofactor => Guanylyl molybdenum cofactor. Molybdoenzyme molybdenum cofactor + GTP <=> Guanylyl molybdenum cofactor + Diphosphate (R11581, EC 2.7.7.77). Catalysed by molybdenum cofactor guanylyltransferase: mobA (RB293).
- Chorismate => 4-Amino-4-deoxychorismate. Chorismate + L-Glutamine <=> 4-Amino-4-deoxychorismate + L-Glutamate (R01716, EC 2.6.1.85). Catalysed by para-aminobenzoate synthetase component I: pabB (RB6753).
- Biopterin => Tetrahydrobiopterin. Tetrahydrobiopterin + 2 NADP+ <=> Biopterin + 2 NADPH + 2 H+ (R01812, EC 1.5.1.33). Catalysed by pteridine reductase: RB10272.
- 5-Phospho-alpha-D-ribose 1-diphosphate + 4-Hydroxybenzoate => 4-(beta-D-Ribofuranosyl)phenol 5'-phosphate. 5-Phospho-alpha-D-ribose 1-diphosphate + 4-Hydroxybenzoate <=> 4-(beta-D-Ribofuranosyl)phenol 5'-phosphate + CO2 + Diphosphate (R11102, EC 2.4.2.54). Catalysed by beta-ribofuranosylaminobenzene 5'-phosphate synthase: RB3940.
- Biopterin => 7,8-Dihydrobiopterin. 7,8-Dihydrobiopterin + NADP+ <=> Biopterin + NADPH + H+ (R12644, EC 1.5.1.33). Catalysed by pteridine reductase: RB10272.
- THF-polyglutamate <=> THF-polyglutamate. ATP + THF-polyglutamate(n) + L-Glutamate <=> ADP + Orthophosphate + THF-polyglutamate(n+1) (R04241, EC 6.3.2.17). Catalysed by dihydrofolate synthase / folylpolyglutamate synthase: folC.

## Modules complete in this genome
- Molybdenum cofactor biosynthesis, GTP => molybdenum cofactor (M00880)
- PreQ1 biosynthesis, GTP => 7-Aminomethyl-7-deazaguanine (M00988)
